Nicotinate and nicotinamide metabolism - Mycoplasma capricolum subsp. capripneumoniae F38
KEGG pathway mcap00760
Organism: Mycoplasma capricolum subsp. capripneumoniae F38 (Prokaryotes > Bacteria > Mycoplasmatota > Mycoplasma)
Derived from the reference map by orthology, which does not show that the pathway is active here.
Class: Metabolism > Metabolism of cofactors and vitamins

Reactions:
Nicotinate D-ribonucleotide <=> Deamino-NAD+. ATP + Nicotinate D-ribonucleotide <=> Diphosphate + Deamino-NAD+ (R03005, EC 2.7.7.18). Catalysed by nicotinate-nucleotide adenylyltransferase: nadD (MCCPF38_00627).
Deamino-NAD+ => NAD+. ATP + Deamino-NAD+ + Ammonia <=> AMP + Diphosphate + NAD+ (R00189, EC 6.3.1.5). Catalysed by NAD+ synthase: nadE (MCCPF38_00629).
Nicotinate D-ribonucleotide <=> Nicotinate. Nicotinate D-ribonucleotide + Diphosphate + ADP + Orthophosphate <=> Nicotinate + 5-Phospho-alpha-D-ribose 1-diphosphate + ATP + H2O + H+ (R01724, EC 6.3.4.21). Catalysed by nicotinate phosphoribosyltransferase: pncB2 (MCCPF38_00750).
Nicotinate D-ribonucleoside <=> Nicotinate. Nicotinate D-ribonucleoside + Orthophosphate <=> Nicotinate + alpha-D-Ribose 1-phosphate + H+ (R02295, EC 2.4.2.1). Catalysed by purine-nucleoside phosphorylase: deoD (MCCPF38_00998).
Nicotinamide => Nicotinate. Nicotinamide + H2O <=> Nicotinate + Ammonia (R01268, EC 3.5.1.19). Catalysed by nicotinamidase/pyrazinamidase: rutB (MCCPF38_01009).
Nicotinamide D-ribonucleotide <=> NAD+. ATP + Nicotinamide D-ribonucleotide <=> Diphosphate + NAD+ (R00137, EC 2.7.7.18). Catalysed by nicotinate-nucleotide adenylyltransferase: nadD.
NAD+ => NADP+. ATP + NAD+ <=> ADP + NADP+ (R00104, EC 2.7.1.23). Catalysed by NAD+ kinase: ppnK (MCCPF38_00323).
Nicotinamide D-ribonucleotide => Nicotinate D-ribonucleotide. Nicotinamide D-ribonucleotide + H2O <=> Nicotinate D-ribonucleotide + Ammonia (R02322, EC 3.5.1.42). Catalysed by nicotinamide-nucleotide amidase: cinA (MCCPF38_00651).
Nicotinamide-beta-riboside <=> Nicotinamide. Nicotinamide-beta-riboside + Orthophosphate <=> Nicotinamide + alpha-D-Ribose 1-phosphate (R02294, EC 2.4.2.1). Catalysed by purine-nucleoside phosphorylase: deoD.
